# Protein modification > phosphorylation > TKL protein kinase superfamily > protein kinase (LRR-V)

Organism: Zea mays
Source: MapMan bin assignment (MapMan store resource 537)

Genes assigned to this bin (9):
LOC103626758, LOC103633426, LOC100381429, LOC103629715, LOC103638754, LOC541659, LOC100381414, LOC541658, LOC103654843

Identifier: 18.4.1.5
Parent bin: Protein modification > phosphorylation > TKL protein kinase superfamily
